Organism: Triticum dicoccoides
Source: MapMan bin assignment (PLAZA 5.0)

Genes assigned to this bin (10):
- LOC119337942 (V-type proton ATPase subunit C-like)
- TRIDC1AG064500
- TRIDC1BG047920
- TRIDC1BG073980
- TRIDC2AG079020
- TRIDC3BG025630
- TRIDC4AG024500
- TRIDC5AG009890
- TRIDC7BG006370
- TRIDC7BG066480

MapMan bin: Solute transport > primary active transport > V-type ATPase complex > peripheral V1 subcomplex > subunit C
Identifier: 24.1.1.2.3
Parent bin: Solute transport > primary active transport > V-type ATPase complex > peripheral V1 subcomplex
